# Porphyrin metabolism - Pseudobutyrivibrio xylanivorans
KEGG pathway pxv00860
Organism: Pseudobutyrivibrio xylanivorans (Prokaryotes > Bacteria > Clostridia > Pseudobutyrivibrio)
Projected from a reference pathway through KEGG orthologs, so not all of it need apply to this organism.
Class: Metabolism > Metabolism of cofactors and vitamins

Cobalamin biosynthesis, cobyrinate a,c-diamide => cobalamin (module M00122, complete in this genome)
1) Cob(II)yrinate a,c diamide => Adenosyl cobyrinate a,c diamide. 2 ATP + 2 Cob(II)yrinate a,c diamide + [Reduced NADPH---hemoprotein reductase] <=> 2 Triphosphate + 2 Adenosyl cobyrinate a,c diamide + [Oxidized NADPH---hemoprotein reductase] (R12184, EC 2.5.1.17). Catalysed by cob(I)alamin adenosyltransferase: FXF36_07140.
2) Adenosyl cobyrinate a,c diamide => Adenosyl cobyrinate hexaamide. Adenosyl cobyrinate a,c diamide + 4 L-Glutamine + 4 ATP + 4 H2O <=> Adenosyl cobyrinate hexaamide + 4 L-Glutamate + 4 Orthophosphate + 4 ADP (R05225, EC 6.3.5.10). Catalysed by adenosylcobyric acid synthase: FXF36_14205.
3) Adenosyl cobyrinate hexaamide => Adenosyl cobinamide. ATP + Adenosyl cobyrinate hexaamide + (R)-1-Aminopropan-2-ol <=> ADP + Orthophosphate + Adenosyl cobinamide (R07302, EC 6.3.1.10). Catalysed by adenosylcobinamide-phosphate synthase: cobD (FXF36_13580).
4) Adenosyl cobinamide => Adenosyl cobinamide phosphate. Adenosyl cobinamide + ATP <=> Adenosyl cobinamide phosphate + ADP (R05221, EC 2.7.1.156). Catalysed by adenosylcobinamide kinase / adenosylcobinamide-phosphate guanylyltransferase: FXF36_13600, FXF36_13590. Alternatively: Adenosyl cobinamide + GTP <=> Adenosyl cobinamide phosphate + GDP (R06558, EC 2.7.1.156). Catalysed by adenosylcobinamide kinase / adenosylcobinamide-phosphate guanylyltransferase: FXF36_13600, FXF36_13590.
- Alternative to steps 3-4: Adenosyl cobyrinate hexaamide => Adenosyl cobinamide phosphate. Adenosyl cobyrinate hexaamide + D-1-Aminopropan-2-ol O-phosphate + ATP <=> Adenosyl cobinamide phosphate + ADP + Orthophosphate (R06529, EC 6.3.1.10). Catalysed by adenosylcobinamide-phosphate synthase: cobD.
5) Adenosyl cobinamide phosphate => Adenosine-GDP-cobinamide. Adenosyl cobinamide phosphate + GTP <=> Adenosine-GDP-cobinamide + Diphosphate (R05222, EC 2.7.7.62). Catalysed by adenosylcobinamide kinase / adenosylcobinamide-phosphate guanylyltransferase: FXF36_13600, FXF36_13590.
6) New starting compound: Dimethylbenzimidazole => N1-(5-Phospho-alpha-D-ribosyl)-5,6-dimethylbenzimidazole. Nicotinate D-ribonucleotide + Dimethylbenzimidazole <=> Nicotinate + N1-(5-Phospho-alpha-D-ribosyl)-5,6-dimethylbenzimidazole + H+ (R04148, EC 2.4.2.21). Catalysed by nicotinate-nucleotide--dimethylbenzimidazole phosphoribosyltransferase: FXF36_13605.
7) N1-(5-Phospho-alpha-D-ribosyl)-5,6-dimethylbenzimidazole => alpha-Ribazole. N1-(5-Phospho-alpha-D-ribosyl)-5,6-dimethylbenzimidazole + H2O <=> alpha-Ribazole + Orthophosphate (R04594, EC 3.1.3.73). Catalysed by alpha-ribazole phosphatase: FXF36_13585.
8) Adenosine-GDP-cobinamide + alpha-Ribazole => Cobamide coenzyme. Cobamide coenzyme + GMP <=> Adenosine-GDP-cobinamide + alpha-Ribazole (R05223, EC 2.7.8.26). Catalysed by adenosylcobinamide-GDP ribazoletransferase: FXF36_13595.

Cobalamin biosynthesis, anaerobic, uroporphyrinogen III => sirohydrochlorin => cobyrinate a,c-diamide (module M00924, partly present)
1) Uroporphyrinogen III => Precorrin 2. Reaction R03194. No gene is listed for this step.
2) Precorrin 2 => Sirohydrochlorin. Precorrin 2 + NAD+ <=> Sirohydrochlorin + NADH + H+ (R03947, EC 1.3.1.76). Catalysed by precorrin-2 dehydrogenase: FXF36_06715.
3) Sirohydrochlorin => Cobalt-sirohydrochlorin. Sirohydrochlorin + Cobalt ion <=> Cobalt-sirohydrochlorin + 2 H+ (R05807, EC 4.99.1.3). Catalysed by sirohydrochlorin cobaltochelatase: FXF36_14225.
4) Cobalt-sirohydrochlorin => Cobalt-factor III. Cobalt-sirohydrochlorin + S-Adenosyl-L-methionine <=> Cobalt-factor III + S-Adenosyl-L-homocysteine (R05808, EC 2.1.1.151). Catalysed by precorrin-2/cobalt-factor-2 C20-methyltransferase: cobI (FXF36_05240).
5) Cobalt-factor III => Cobalt-precorrin 4. S-Adenosyl-L-methionine + Cobalt-factor III + Reduced acceptor <=> S-Adenosyl-L-homocysteine + Cobalt-precorrin 4 + Acceptor (R11580, EC 2.1.1.272). Catalysed by precorrin-3B C17-methyltransferase / cobalt-factor III methyltransferase: cobJ (FXF36_14180).
6) Cobalt-precorrin 4 => Cobalt-precorrin 5A. Cobalt-precorrin 4 + S-Adenosyl-L-methionine <=> Cobalt-precorrin 5A + S-Adenosyl-L-homocysteine (R05810, EC 2.1.1.271). Catalysed by precorrin-4/cobalt-precorrin-4 C11-methyltransferase: cobM (FXF36_14190).
7) Cobalt-precorrin 5A => Cobalt-precorrin 5B. Cobalt-precorrin 5A + H2O <=> Cobalt-precorrin 5B + Acetaldehyde (R07772, EC 3.7.1.12). Catalysed by cobalt-precorrin 5A hydrolase: FXF36_14185.
8) Cobalt-precorrin 5B => Cobalt-precorrin 6. Cobalt-precorrin 5B + S-Adenosyl-L-methionine <=> Cobalt-precorrin 6 + S-Adenosyl-L-homocysteine (R07773, EC 2.1.1.195). Catalysed by cobalt-precorrin-5B (C1)-methyltransferase: cbiD (FXF36_14195).
9) Cobalt-precorrin 6 => Cobalt-dihydro-precorrin 6. Reaction R05812. No gene is listed for this step.
10) Cobalt-dihydro-precorrin 6 => Cobalt-precorrin 7. Cobalt-dihydro-precorrin 6 + S-Adenosyl-L-methionine <=> Cobalt-precorrin 7 + S-Adenosyl-L-homocysteine + CO2 (R07774, EC 2.1.1.196). Catalysed by precorrin-6B C5,15-methyltransferase / cobalt-precorrin-6B C5,C15-methyltransferase: cobK (FXF36_14175).
11) Cobalt-precorrin 7 => Cobalt-precorrin 8. Cobalt-precorrin 7 + S-Adenosyl-L-methionine <=> Cobalt-precorrin 8 + S-Adenosyl-L-homocysteine (R07775, EC 2.1.1.289). Catalysed by precorrin-6B C5,15-methyltransferase / cobalt-precorrin-6B C5,C15-methyltransferase: cobK.
12) Cobalt-precorrin 8 <=> Cobyrinate (R05814, EC 5.4.99.60). Catalysed by precorrin-8X/cobalt-precorrin-8 methylmutase: FXF36_14200.
13) Cobyrinate => Cob(II)yrinate a,c diamide. Cobyrinate + 2 L-Glutamine + 2 ATP + 2 H2O <=> Cob(II)yrinate a,c diamide + 2 L-Glutamate + 2 ADP + 2 Orthophosphate (R05815, EC 6.3.5.11). Catalysed by cobyrinic acid a,c-diamide synthase: FXF36_13610.

Cobalamin biosynthesis, aerobic, uroporphyrinogen III => precorrin 2 => cobyrinate a,c-diamide (module M00925, partly present)
1) Uroporphyrinogen III => Precorrin 2. Reaction R03194. No gene is listed for this step.
2) Precorrin 2 => Precorrin 3A. S-Adenosyl-L-methionine + Precorrin 2 <=> S-Adenosyl-L-homocysteine + Precorrin 3A + H+ (R03948, EC 2.1.1.130). Catalysed by precorrin-2/cobalt-factor-2 C20-methyltransferase: cobI.
3) Precorrin 3A => Precorrin 3B. Reaction R05217. No gene is listed for this step.
4) Precorrin 3B => Precorrin 4. S-Adenosyl-L-methionine + Precorrin 3B <=> S-Adenosyl-L-homocysteine + Precorrin 4 (R05180, EC 2.1.1.131). Catalysed by precorrin-3B C17-methyltransferase / cobalt-factor III methyltransferase: cobJ.
5) Precorrin 4 => Precorrin 5. S-Adenosyl-L-methionine + Precorrin 4 <=> S-Adenosyl-L-homocysteine + Precorrin 5 (R05181, EC 2.1.1.133). Catalysed by precorrin-4/cobalt-precorrin-4 C11-methyltransferase: cobM.
6) Precorrin 5 => Precorrin 6X. Reaction R05219. No gene is listed for this step.
7) Precorrin 6X => Precorrin 6Y. Reaction R05150. No gene is listed for this step.
8) Precorrin 6Y => Precorrin 8X. 2 S-Adenosyl-L-methionine + Precorrin 6Y <=> 2 S-Adenosyl-L-homocysteine + Precorrin 8X + CO2 (R05149, EC 2.1.1.132). Catalysed by precorrin-6B C5,15-methyltransferase / cobalt-precorrin-6B C5,C15-methyltransferase: cobK.
9) Precorrin 8X <=> Hydrogenobyrinate (R05177, EC 5.4.99.61). Catalysed by precorrin-8X/cobalt-precorrin-8 methylmutase: FXF36_14200.
10) Hydrogenobyrinate => Hydrogenobyrinate a,c diamide. Hydrogenobyrinate + 2 L-Glutamine + 2 ATP + 2 H2O <=> Hydrogenobyrinate a,c diamide + 2 Orthophosphate + 2 L-Glutamate + 2 ADP (R05224, EC 6.3.5.9). Catalysed by cobyrinic acid a,c-diamide synthase: FXF36_13610.
11) Hydrogenobyrinate a,c diamide => Cob(II)yrinate a,c diamide. Reaction R05227. No gene is listed for this step.

Further reactions
- Cob(I)yrinate a,c diamide => Adenosyl cobyrinate a,c diamide. Cob(I)yrinate a,c diamide + ATP <=> Adenosyl cobyrinate a,c diamide + Triphosphate (R05220, EC 2.5.1.17). Catalysed by cob(I)alamin adenosyltransferase: FXF36_07140.
- Cob(I)alamin => Cobamide coenzyme. ATP + Cob(I)alamin <=> Triphosphate + Cobamide coenzyme (R01492, EC 2.5.1.17). Catalysed by cob(I)alamin adenosyltransferase: FXF36_07140.
- L-Threonine O-3-phosphate => D-1-Aminopropan-2-ol O-phosphate. L-Threonine O-3-phosphate <=> D-1-Aminopropan-2-ol O-phosphate + CO2 (R06530, EC 4.1.1.81). Catalysed by threonine-phosphate decarboxylase: FXF36_12915, FXF36_13575.
- Cobinamide => Adenosyl cobinamide. ATP + Cobinamide <=> Triphosphate + Adenosyl cobinamide (R07268, EC 2.5.1.17). Catalysed by cob(I)alamin adenosyltransferase: FXF36_07140.

Modules complete in this genome
- Cobalamin biosynthesis, cobyrinate a,c-diamide => cobalamin (M00122)
